DTDP-L-rhamnose biosynthesis in Sulfurimonas lithotrophica

Class: Carbohydrate biosynthesis. Proteins placed by automatic annotation (unreviewed entries).

Member: dTDP-4-dehydrorhamnose 3,5-epimerase (EC 5.1.3.13). Genes: rfbC (FJR48_02480, A0A5P8NYY3)
  dTDP-4-dehydro-6-deoxy-alpha-D-glucose = dTDP-4-dehydro-beta-L-rhamnose [RHEA:16969]
Member: dTDP-4-dehydrorhamnose reductase (EC 1.1.1.133). Genes: rfbD (FJR48_02485, A0A5P8NZ14)
  dTDP-beta-L-rhamnose + NADP(+) = dTDP-4-dehydro-beta-L-rhamnose + NADPH + H(+) [RHEA:21796]
